Tyrosine metabolism in Salmonella enterica subsp enterica serovar Typhimurium str TN061786
Subsystem of AGORA2 Salmonella enterica subsp enterica serovar Typhimurium str TN061786, a genome-scale metabolic model of Salmonella enterica subsp enterica serovar Typhimurium str TN061786, version 2.01. It holds 23 reactions and 32 genes.

reaction | equation | compartment | EC | gene rule | PMID
3, 4-Dihydroxyphenylethyleneglycol:NAD+ Oxidoreductase | 3,4-Dihydroxymandelaldehyde + proton + Nicotinamide adenine dinucleotide - reduced ⇌ 3,4-Dihydroxyphenylethyleneglycol + Nicotinamide adenine dinucleotide | cytosol | 1.1.1.1 | WP_044815481.1 or AX02_RS11975 or WP_001058724.1 or WP_000864924.1 or AX02_RS03160 or AX02_RS12970 | -
3-Hydroxy-L-Tyrosine Carboxy-Lyase | L-dopa + proton → Carbon dioxide + Dopamine | cytosol | 4.1.1.28 | AX02_RS01245 or WP_001005548.1 | -
4- (2-Aminoethyl)-1, 2-Benzenediol:Oxygen Oxidoreductase (Deaminating) (Flavin-Containing) | Dopamine + Water + O2 → 3,4-Dihydroxyphenylacetaldehyde + Hydrogen peroxide + Ammonium | cytosol | 1.4.3.21, 1.4.3.4, 1.4.9.2, 1.4.99.4 | WP_001094307.1 | -
3-Hydroxyphenylacetate,NADH:oxygen oxidoreductase (3-hydroxylating) | 3-Hydroxyphenylacetate + proton + Nicotinamide adenine dinucleotide - reduced + O2 → (3,4-dihydroxyphenyl)acetate + Water + Nicotinamide adenine dinucleotide | cytosol | 1.14.13.3 | AX02_RS09455 | -
3,4-dihydroxyphenylacetate 2,3-dioxygenase | (3,4-dihydroxyphenyl)acetate + O2 → 5-Carboxymethyl-2-hydroxymuconate semialdehyde + proton | cytosol | 1.13.11.15 | (WP_000516978.1 or AX02_RS09475) or (WP_000516978.1 or AX02_RS09475) | -
4 carboxy 2 hydroxymuconate 6 semialdehyde dehydrogenase | 5-Carboxymethyl-2-hydroxymuconate semialdehyde + Water + Nicotinamide adenine dinucleotide → 5-Carboxymethyl-2-hydroxymuconate + 2 proton + Nicotinamide adenine dinucleotide - reduced | cytosol | 1.1.1.312 | WP_000723524.1 or AX02_RS09470 | -
5 carboxymethyl 2 hydroxymuconate delta isomerase | 5-Carboxymethyl-2-hydroxymuconate ⇌ 5-Carboxy-2-oxohept-3-enedioate | cytosol | 5.3.3.10 | AX02_RS09480 | -
5 carboxy 2 oxohept 3 enedioate decarboxylation | 5-Carboxy-2-oxohept-3-enedioate + proton → 2-Hydroxyhepta-2-4-dienedioate + Carbon dioxide | cytosol | 4.1.1.68 | AX02_RS09465 | -
2-hydroxyhepta-2,4-diene-1,7-dioate isomerase | 2-Hydroxyhepta-2-4-dienedioate ⇌ 2-Oxohept-3-ene-1,7-dioate | cytosol | 4.1.1.68 | AX02_RS09465 or WP_000679216.1 | -
2-oxo-hept-3-ene-1,7-dioate hydratase | 2-Oxohept-3-ene-1,7-dioate + Water → 2,4-Dihydroxyhept-2-enedioate | cytosol | 4.2.1.- | WP_000884795.1 or AX02_RS09485 | -
2,4-dihydroxyhept-2-ene-1,7-dioic acid aldolase | 2,4-Dihydroxyhept-2-enedioate → Pyruvate + Succinic semialdehyde | cytosol | 4.1.2.52 | AX02_RS09490 | -
Gentisate:oxygen 1,2-oxidoreductase (decyclizing) | 2,5-dihydroxybenzoate + O2 ⇌ proton + Maleylpyruvate | cytosol | - | AX02_RS15615 or WP_001289857.1 | -
3-Maleylpyruvate cis-trans-isomerase | Maleylpyruvate ⇌ 3-Fumarylpyruvate | cytosol | - | WP_000969434.1 or WP_000861341.1 | -
Methylamine Oxidase | Water + methylammonium + O2 → formaldehyde + Hydrogen peroxide + Ammonium | cytosol | 1.4.3.6 | WP_001094307.1 | -
prephenate dehydrogenase | Nicotinamide adenine dinucleotide + Prephenate → 3-(4-hydroxyphenyl)pyruvate + Carbon dioxide + Nicotinamide adenine dinucleotide - reduced | cytosol | 1.3.1.12 | AX02_RS18265 | -
4-Hydroxyphenylpyruvate:oxygen oxidoreductase (decarboxylating) | 2 3-(4-hydroxyphenyl)pyruvate + O2 → 2 4-hydroxyphenylacetate + 2 Carbon dioxide | cytosol | - | WP_000815313.1 | -
4-hydroxyphenylacetate,nadh[c]:oxygen oxidoreductase (3-hydroxylating) | 4-hydroxyphenylacetate + proton + Nicotinamide adenine dinucleotide - reduced + O2 → (3,4-dihydroxyphenyl)acetate + Water + Nicotinamide adenine dinucleotide | cytosol | 1.14.13.3 | AX02_RS09455 | -
Tyrosine Transaminase | 2-Oxoglutarate + L-tyrosine ⇌ 3-(4-hydroxyphenyl)pyruvate + L-glutamate | cytosol | 2.6.1.1, 2.6.1.5, 2.6.1.57, 2.6.1.9 | AX02_RS08885 or AX02_RS01920 or ((WP_000102713.1 or AX02_RS15065) and unknown gene) | -
PrephenateNADP+ oxidoreductase(decarboxylating) | Nicotinamide adenine dinucleotide phosphate + Prephenate → 3-(4-hydroxyphenyl)pyruvate + Carbon dioxide + Nicotinamide adenine dinucleotide phosphate - reduced | cytosol | 1.3.1.13 | AX02_RS18265 | -
ATP:[protein]-L-tyrosine O-phosphotransferase (receptor-type) | ATP + proton + Protein tyrosine ⇌ Protein Tyrosine Phosphate + ADP | cytosol | - | WP_000981826.1 | -
L-Tyrosine Carboxy-Lyase | proton + L-tyrosine → Carbon dioxide + Tyramine | cytosol | 4.1.1.25, 4.1.1.28 | WP_001005548.1 or AX02_RS01245 | -
Catechol O-Methyltransferase | S-Adenosyl-L-methionine + Tyramine → N-methyltyraminium + S-Adenosyl-L-homocysteine + proton | cytosol | 2.1.1.6 | AX02_RS14840 | -
Tyramine:Oxygen Oxidoreductase (Deaminating) (Flavin-Containing) (Cytosol) | Water + O2 + Tyramine → (4-hydroxyphenyl)acetaldehyde + Hydrogen peroxide + Ammonium | cytosol | 1.4.3.21, 1.4.3.4, 1.4.9.2, 1.4.99.4 | WP_001094307.1 | -